Entner-Doudoroff pathway in Polymorphospora rubra NBRC 101157

Genome GCF_018324255.1 (Actinomycetota); 1 of 1 orthologous groups present.

- Eda, 2-keto-3-deoxy-6-phosphogluconate aldolase (COG0800; EC 4.1.2.14): Prubr_RS06045 (WP_212822417.1, 222 aa), Prubr_RS32895 (WP_246567974.1, 212 aa)
